One subsystem of EMBL GEMs Treponema caldarium DSM 7334, a genome-scale metabolic model of Treponema caldarium DSM 7334: 8 reactions and 3 genes.
The model file names no subsystems; reactions are grouped by the subsystem or pathway that their identifiers have in BiGG, VMH, KEGG or MetaCyc, so a group may be only a fragment of its pathway.

1. Agmatine deaminase, EC 3.5.3.12
   Agmatine + H2O → H+ + Ammonium + N-Carbamoylputrescine  (cytosol)
   Genes: WP_013969049.1

2. N-carbamoylputrescine amidohydrolase
   2 H+ + 2 H2O + N-Carbamoylputrescine → Bicarbonate + Ammonium + Putrescine  (cytosol)

3. Allantoinase, EC 3.5.2.5
   Allantoin + H2O → Allantoate + H+  (cytosol)

4. GLYCL 2, EC 2.1.2.10
   CO2 + 5,10-Methylenetetrahydrofolate + Nicotinamide adenine dinucleotide - reduced + Ammonium → Glycine + Nicotinamide adenine dinucleotide + 5,6,7,8-Tetrahydrofolate  (cytosol)
   Genes: WP_041396242.1

5. Ferredoxin-nitrate reductase, EC 1.7.7.2
   2 H+ + Nitrate + 2 Reduced ferredoxin → H2O + Nitrite + 2 Oxidized ferredoxin  (cytosol)

6. Nitrite Reductase (Ubiquinole-8, periplasm)
   3 Ubiquinol-8 [cytosol] + 2 H+ [periplasm] + Nitrite [periplasm] → 3 Ubiquinone-8 [cytosol] + 2 H2O [periplasm] + Ammonium [periplasm]

7. Nitrite Reductase (Menaquinole-8, periplasm)
   3 Menaquinol 8 [cytosol] + 2 H+ [periplasm] + Nitrite [periplasm] → 3 Menaquinone 8 [cytosol] + 2 H2O [periplasm] + Ammonium [periplasm]

8. Ureidoglycolate hydrolase, EC 3.5.3.19
   2 H+ + H2O + (-)-Ureidoglycolate → CO2 + Glyoxylate + 2 Ammonium  (cytosol)
   Genes: WP_013968667.1

Subsystem: Nitrogen metabolism